Organism: Tubulinosema ratisbonensis. Proteins placed by automatic annotation (unreviewed entries).

Sub-pathway: dimethylallyl diphosphate from isopentenyl diphosphate
Step 1 of 1: isopentenyl-diphosphate Delta-isomerase (EC 5.3.3.2). Genes: TUBRATIS_19650 (A0A437AKH3)
  isopentenyl diphosphate = dimethylallyl diphosphate [RHEA:23284]

Pathway: dimethylallyl diphosphate biosynthesis (isoprenoid biosynthesis) in Tubulinosema ratisbonensis.
